Lipoprotein biosynthesis (diacylglyceryl transfer) in Pseudomonas deceptionensis

Class: Protein modification. Proteins placed by automatic annotation (unreviewed entries).

Member: phosphatidylglycerol--prolipoprotein diacylglyceryl transferase (EC 2.5.1.145). Genes: lgt (SAMN04489800_1062, A0A0J6GA69)
  L-cysteinyl-[prolipoprotein] + a 1,2-diacyl-sn-glycero-3-phospho-(1'-sn-glycerol) = an S-1,2-diacyl-sn-glyceryl-L-cysteinyl-[prolipoprotein] + sn-glycerol 1-phosphate + H(+) [RHEA:56712]
